Organism: Rattus norvegicus (translated from human by orthology)
Modification: phosphorylation

Substrates and sites (the sources may list a subunit or partner of the modifying enzyme):
1. Cdk1: Thr14 [HPRD, KEA, PhosphoSite, REACH, RLIMS-P, Reactome, SIGNOR, Sparser, dbPTM, phosphoELM; PMID 18452278, 18669648, 18691976, 19413330, 19415658, 19651622, 19901323, 20068230, 20068231, 9001210, 9268380, 12912980, 10209160, 11202906, 11730318, 11807090, 12049736, 14972559, 15843380, 20362450, 20419782, 20798132, 22494620, 23166842, 23410205, 23494566, 24536047, 24630986, 24651440, 24906315, 25435947, 25609063, 25849598, 26131711, 26899266, 28539822, 28723571, 29071385, 29168755, 30482772, 30871385, 32440210, 32508972, 33363163, 33805672, 9552418, 16083285, 17192257, 17487921, 19369195, 19690332, 20360007, 7569953]; Tyr15 [HPRD, KEA, PhosphoSite, REACH, SIGNOR, Sparser, dbPTM, phosphoELM; PMID 16497976, 17016520, 18452278, 18669648, 18691976, 19413330, 19415658, 19651622, 19901323, 20058876, 20068231, 8084605, 10564259, 12186947, 15592455, 15964826, 16083285, 7743995, 8428596, 9001210, 9268380, 96108162, 11202906, 11730318, 11807090, 14972559, 15843380, 17480229, 20362450, 20419782, 20798132, 22494620, 23410205, 23494566, 24381593, 24536047, 24630986, 24651440, 24906315, 25174607, 25344910, 25435947, 25609063, 25849598, 26899266, 28539822, 28723571, 29071385, 29168755, 30344937, 30482772, 30754676, 30871385, 31979075, 32440210, 32508972, 33363163, 33805672, 9552418, 15951569, 17192257, 17487921, 18083107, 19369195, 19534553, 19690332, 19917613, 20360007, 7569953]

Enzyme: A6HCL6